EMBL GEMs Kiritimatiella glycovorans L21 Fru AB: Methionine Metabolism
Organism: Kiritimatiella glycovorans L21 Fru AB
14 reactions and 9 genes.
The model file names no subsystems; reactions are grouped by the subsystem or pathway that their identifiers have in BiGG, VMH, KEGG or MetaCyc, so a group may be only a fragment of its pathway.

- S-Adenosyl-L-homocysteine + H2O ⇌ Adenosine + L-Homocysteine in the cytosol. Adenosylhomocysteinase (EC 3.3.1.1), encoded by WP_052882668.1.
- 5-Methyltetrahydrofolate + L-Homocysteine → H+ + L-Methionine + 5,6,7,8-Tetrahydrofolate in the cytosol. Methionine synthase (EC 2.1.1.13), encoded by WP_052881024.1 or WP_052881353.1 or WP_082116439.1.
- ATP + H2O + L-Methionine → S-Adenosyl-L-methionine + Phosphate + Diphosphate in the cytosol. Methionine adenosyltransferase (EC 2.5.1.6), encoded by WP_052881427.1.
- Hydrogen peroxide + L-Methionine → H2O + L-Methionine Sulfoxide in the cytosol. Methionine oxidation (spontaneous), spontaneous (no gene).
- L-Methionine Sulfoxide + Reduced thioredoxin → H2O + L-Methionine + Oxidized thioredoxin in the cytosol. L-methionine-S-oxide reductase (EC 1.8.4.14), encoded by WP_052882996.1 or WP_096335062.1.
- Hydrogen peroxide + L-Methionine → H2O + L-methionine-R-sulfoxide in the cytosol. Methionine oxidation 2 (spontaneous), spontaneous (no gene).
- L-methionine-R-sulfoxide + Reduced thioredoxin → H2O + L-Methionine + Oxidized thioredoxin in the cytosol. L-methionine-R-sulfoxide reductase (EC 1.8.4.14), encoded by WP_096335062.1.
- 5-Methyltetrahydrofolate + L-Homocysteine → L-Methionine + 5,6,7,8-Tetrahydrofolate in the cytosol. METS (EC 2.1.1.13), encoded by WP_052881353.1.
- Acetyl-CoA + L-Homoserine ⇌ CoA + O Acetyl L homoserine in the cytosol. Homoserine O trans acetylase (EC 2.3.1.31), encoded by WP_052881591.1 or WP_052881592.1.
- Hydrogen sulfide + O Acetyl L homoserine → Acetate + H+ + L-Homocysteine in the cytosol. O acetylhomoserine  thiol  lyase (EC 2.5.1.49), encoded by WP_052881592.1.
- L-Homoserine + Succinyl-CoA → CoA + O-Succinyl-L-homoserine in the cytosol. Homoserine O-succinyltransferase (EC 2.3.1.46), no gene assigned.
- L-Cysteine + O-Succinyl-L-homoserine → L-Cystathionine + H+ + Succinate in the cytosol. O-succinylhomoserine lyase (L-cysteine) (EC 2.5.1.48), encoded by WP_052881592.1.
- L-Cystathionine + H2O → L-Homocysteine + Ammonium + Pyruvate in the cytosol. Cystathionine b-lyase (EC 4.4.1.8), encoded by WP_052881592.1.
- Hydrogen sulfide + O-Succinyl-L-homoserine → H+ + L-Homocysteine + Succinate in the cytosol. O-succinylhomoserine lyase (H2S) (EC 2.5.1.48), encoded by WP_052881592.1.